UMP biosynthesis via de novo pathway in Pseudobacteroides cellulosolvens ATCC 35603 = DSM 2933

Class: Pyrimidine metabolism. Proteins placed by automatic annotation (unreviewed entries).

Sub-pathway: (S)-dihydroorotate from bicarbonate
Step 1 of 3: carbamoyl-phosphate synthase (glutamine-hydrolyzing) (EC 6.3.5.5); glutaminase (EC 3.5.1.2). Genes: carA (Bccel_1718, A0A0L6JKV8), carA (Bccel_2626, A0A0L6JNS8)
  hydrogencarbonate + L-glutamine + 2 ATP + H2O = carbamoyl phosphate + L-glutamate + 2 ADP + phosphate + 2 H(+) [RHEA:18633]
  L-glutamine + H2O = L-glutamate + NH4(+) [RHEA:15889]
Step 1 of 3: carbamoyl-phosphate synthase (glutamine-hydrolyzing) (EC 6.3.5.5); carbamoyl-phosphate synthase (ammonia) (EC 6.3.4.16). Genes: carB (Bccel_1717, A0A0L6JL29), Bccel_4170 (A0A0L6JSS3)
  hydrogencarbonate + L-glutamine + 2 ATP + H2O = carbamoyl phosphate + L-glutamate + 2 ADP + phosphate + 2 H(+) [RHEA:18633]
  hydrogencarbonate + NH4(+) + 2 ATP = carbamoyl phosphate + 2 ADP + phosphate + 2 H(+) [RHEA:18029]
Step 2 of 3: aspartate carbamoyltransferase (EC 2.1.3.2). Genes: pyrB (Bccel_1721, A0A0L6JKZ1)
  carbamoyl phosphate + L-aspartate = N-carbamoyl-L-aspartate + phosphate + H(+) [RHEA:20013]
Step 3 of 3: dihydroorotase (EC 3.5.2.3). Genes: pyrC (Bccel_1720, A0A0L6JL52)
  (S)-dihydroorotate + H2O = N-carbamoyl-L-aspartate + H(+) [RHEA:24296]

Sub-pathway: orotate from (S)-dihydroorotate (NAD(+) route)
Step 1 of 1: dihydroorotate dehydrogenase (NAD(+)) (EC 1.3.1.14). Genes: pyrD (Bccel_0631, A0A0L6JHN5)
  (S)-dihydroorotate + NAD(+) = orotate + NADH + H(+) [RHEA:13513]
  (S)-dihydroorotate + A = orotate + AH2 [RHEA:18073]

Sub-pathway: UMP from orotate
Step 2 of 2: orotidine-5'-phosphate decarboxylase (EC 4.1.1.23). Genes: pyrF (Bccel_1719, A0A0L6JM25)
  orotidine 5'-phosphate + H(+) = UMP + CO2 [RHEA:11596]
